Glycine cleavage in Prodigiosinella LS101

Genome GCF_030388725.1 (Gammaproteobacteria); 5 of 5 orthologous groups present.

- GcvP1, Glycine cleavage system protein P (pyridoxal-binding), N-terminal domain (COG0403; EC 1.4.4.2): PCO85_RS03660 (WP_290181600.1, 957 aa)
  N(6)-[(R)-lipoyl]-L-lysyl-[glycine-cleavage complex H protein] + glycine + H(+) = N(6)-[(R)-S(8)-aminomethyldihydrolipoyl]-L-lysyl-[glycine-cleavage complex H protein] + CO2
- GcvP2, Glycine cleavage system protein P (pyridoxal-binding), C-terminal domain (COG1003; EC 1.4.4.2): PCO85_RS03660 (WP_290181600.1, 957 aa)
  N(6)-[(R)-lipoyl]-L-lysyl-[glycine-cleavage complex H protein] + glycine + H(+) = N(6)-[(R)-S(8)-aminomethyldihydrolipoyl]-L-lysyl-[glycine-cleavage complex H protein] + CO2
- GcvT, Glycine cleavage system protein T (aminomethyltransferase) (COG0404; EC 2.1.2.10): PCO85_RS03650 (WP_290181598.1, 366 aa)
  N(6)-[(R)-S(8)-aminomethyldihydrolipoyl]-L-lysyl-[protein] + (6S)-5,6,7,8-tetrahydrofolate = N(6)-[(R)-dihydrolipoyl]-L-lysyl-[protein] + (6R)-5,10-methylene-5,6,7,8-tetrahydrofolate + NH4(+)
- GcvH, Glycine cleavage system protein H (lipoate-binding) (COG0509): PCO85_RS03655 (WP_290181599.1, 130 aa)
- Lpd, Dihydrolipoyl dehydrogenase (COG1249; EC 1.8.1.4): PCO85_RS00600 (WP_290181163.1, 449 aa), PCO85_RS19250 (WP_021017104.1, 474 aa), PCO85_RS21850 (WP_290180925.1, 469 aa)
  N(6)-[(R)-dihydrolipoyl]-L-lysyl-[protein] + NAD(+) = N(6)-[(R)-lipoyl]-L-lysyl-[protein] + NADH + H(+)
